Organism: Bos taurus
EC: 3.4.21.68

Function:
Converts the abundant, but inactive, zymogen plasminogen to plasmin by hydrolyzing a single Arg-Val bond in plasminogen. By controlling plasmin-mediated proteolysis, it plays an important role in tissue remodeling and degradation, in cell migration and many other physiopathological events.

Reactions catalysed:
Plasminogen => Plasmin

Enzyme or complex: Tissue-type plasminogen activator (PLAT, UniProt Q2KJG9)